Aminobenzoate degradation - Sphingomonas psychrotolerans
KEGG pathway sphc00627
Organism: Sphingomonas psychrotolerans (Prokaryotes > Bacteria > Alphaproteobacteria > Sphingomonas)
The steps and any description are KEGG's general ones. This genome's genes are matched to them by orthology.
Class: Metabolism > Xenobiotics biodegradation and metabolism

Reactions:
  Benzoyl phosphate => Benzoate. Benzoyl phosphate + H2O <=> Benzoate + Orthophosphate (R01421, EC 3.6.1.7). Catalysed by acylphosphatase: CVN68_03835.
  3,4-Dihydroxybenzoate => 4-Carboxy-2-hydroxymuconate semialdehyde. 3,4-Dihydroxybenzoate + Oxygen <=> 4-Carboxy-2-hydroxymuconate semialdehyde (R01632, EC 1.13.11.8). Catalysed by protocatechuate 4,5-dioxygenase, alpha chain: ligA (CVN68_17245); protocatechuate 4,5-dioxygenase, beta chain: CVN68_17240.
  Vanillate => 3,4-Dihydroxybenzoate. Vanillate + Tetrahydrofolate <=> 3,4-Dihydroxybenzoate + 5-Methyltetrahydrofolate (R10136, EC 2.1.1.341). Catalysed by vanillate/3-O-methylgallate O-demethylase: CVN68_17190.
  Crotonoyl-CoA => (S)-3-Hydroxybutanoyl-CoA. (S)-3-Hydroxybutanoyl-CoA <=> Crotonoyl-CoA + H2O (R03026, EC 4.2.1.17). Catalysed by enoyl-CoA hydratase: CVN68_20570.
  Thiobenzamide => Thiobenzamide S-oxide. Thiobenzamide + Oxygen + NADPH + H+ <=> Thiobenzamide S-oxide + NADP+ + H2O (R07836, EC 1.14.13.-). Catalysed by monooxygenase: CVN68_06665.
  Thiobenzamide S-oxide => Thiobenzamide S,S-dioxide. Thiobenzamide S-oxide + NADPH + H+ + Oxygen <=> Thiobenzamide S,S-dioxide + NADP+ + H2O (R07837, EC 1.14.13.-). Catalysed by monooxygenase: CVN68_06665.
  Benzamide => Benzoate. Benzamide + H2O <=> Benzoate + Ammonia (R05590, EC 3.5.1.4). Catalysed by amidase: CVN68_16810.
  Syringic acid => 3-O-Methylgallate. Syringic acid + Tetrahydrofolate <=> 3-O-Methylgallate + 5-Methyltetrahydrofolate (R09270, EC 2.1.1.-). Catalysed by syringate O-demethylase: CVN68_17320.
  3-O-Methylgallate => 2-Pyrone-4,6-dicarboxylate. 3-O-Methylgallate + Oxygen <=> 2-Pyrone-4,6-dicarboxylate + Methanol (R04280, EC 1.13.11.8). Catalysed by protocatechuate 4,5-dioxygenase, alpha chain: ligA; protocatechuate 4,5-dioxygenase, beta chain: CVN68_17240.
  2-Pyrone-4,6-dicarboxylate => (1E)-4-Oxobut-1-ene-1,2,4-tricarboxylate. 2-Pyrone-4,6-dicarboxylate + H2O <=> (1E)-4-Oxobut-1-ene-1,2,4-tricarboxylate (R04277, EC 3.1.1.57). Catalysed by 2-pyrone-4,6-dicarboxylate lactonase: CVN68_17275.
  3-O-Methylgallate => Gallate. 3-O-Methylgallate + Tetrahydrofolate <=> Gallate + 5-Methyltetrahydrofolate (R09271, EC 2.1.1.341). Catalysed by vanillate/3-O-methylgallate O-demethylase: CVN68_17190.
  Gallate => (1E)-4-Oxobut-1-ene-1,2,4-tricarboxylate. Gallate + Oxygen <=> (1E)-4-Oxobut-1-ene-1,2,4-tricarboxylate (R09565, EC 1.13.11.8). Catalysed by protocatechuate 4,5-dioxygenase, alpha chain: ligA; protocatechuate 4,5-dioxygenase, beta chain: CVN68_17240.
  3-O-Methylgallate => 4-Carboxy-2-hydroxy-6-methoxy-6-oxohexa-2,4-dienoate. 3-O-Methylgallate + Oxygen <=> 4-Carboxy-2-hydroxy-6-methoxy-6-oxohexa-2,4-dienoate (R09272, EC 1.13.11.8). Catalysed by protocatechuate 4,5-dioxygenase, alpha chain: ligA; protocatechuate 4,5-dioxygenase, beta chain: CVN68_17240.
  5-Carboxyvanillic acid => Vanillate. 5-Carboxyvanillic acid <=> Vanillate + CO2 (R09278). Catalysed by 5-carboxyvanillate decarboxylase: CVN68_17175, CVN68_17470.
  2-Hydroxy-2-hydropyrone-4,6-dicarboxylate + NAD+ <=> 2-Pyrone-4,6-dicarboxylate + NADH + H+ (R04278, EC 1.1.1.312). Catalysed by 2-hydroxy-4-carboxymuconate semialdehyde hemiacetal dehydrogenase: CVN68_17235.
  2-Hydroxy-2-hydropyrone-4,6-dicarboxylate + NADP+ <=> 2-Pyrone-4,6-dicarboxylate + NADPH + H+ (R04279, EC 1.1.1.312). Catalysed by 2-hydroxy-4-carboxymuconate semialdehyde hemiacetal dehydrogenase: CVN68_17235.
